GMP biosynthesis in Methylobacterium pseudosasicola

Class: Purine metabolism. Proteins placed by automatic annotation (unreviewed entries).

Sub-pathway: GMP from XMP (L-Gln route)
Step 1 of 1: GMP synthase (glutamine-hydrolyzing) (EC 6.3.5.2). Genes: guaA (SAMN05192568_103045, A0A1I4QM01)
  XMP + L-glutamine + ATP + H2O = GMP + L-glutamate + AMP + diphosphate + 2 H(+) [RHEA:11680]
